A KEGG organism pathway
Organism: Scyliorhinus canicula (smaller spotted catshark) (Eukaryotes > Animals > other Vertebrates > Cartilaginous fishes)
Genes are placed on KEGG's reference pathway by orthology. The organism may not use every step.

Reactions:
- Phenylpyruvate <=> L-Phenylalanine. L-Phenylalanine + 2-Oxoglutarate <=> Phenylpyruvate + L-Glutamate (R00694, EC 2.6.1.1, 2.6.1.5). Catalysed by tyrosine aminotransferase: tat (119971039); aspartate aminotransferase, cytoplasmic: got1 (119979243); aspartate aminotransferase, mitochondrial: 119971516.
- 3-(4-Hydroxyphenyl)pyruvate <=> L-Tyrosine. L-Tyrosine + 2-Oxoglutarate <=> 3-(4-Hydroxyphenyl)pyruvate + L-Glutamate (R00734, EC 2.6.1.1, 2.6.1.5). Catalysed by tyrosine aminotransferase: tat; aspartate aminotransferase, cytoplasmic: got1; aspartate aminotransferase, mitochondrial: 119971516.
- L-Phenylalanine => L-Tyrosine. Tetrahydrobiopterin + L-Phenylalanine + Oxygen <=> Dihydrobiopterin + L-Tyrosine + H2O (R01795, EC 1.14.16.1). Catalysed by phenylalanine-4-hydroxylase: pah (119955189).

The pathway described above: Phenylalanine, tyrosine and tryptophan biosynthesis - Scyliorhinus canicula (smaller spotted catshark)
KEGG pathway scau00400
Class: Metabolism > Amino acid metabolism
